Mureine biosynthesis in Promethearchaeum syntrophicum

Genome GCF_008000775.1 (Asgardarchaeota); 2 of 11 orthologous groups present.

- Rfe, UDP-N-acetylmuramyl pentapeptide phosphotransferase/UDP-N-acetylglucosamine-1-phosphate transferase (COG0472; EC 2.7.8.13): DSAG12_RS06075 (WP_147662314.1, 442 aa)
- DdlA, D-alanine-D-alanine ligase (COG1181; EC 6.3.2.4): DSAG12_RS06815 (WP_147662457.1, 352 aa), DSAG12_RS11110 (WP_147663291.1, 376 aa), DSAG12_RS11115 (WP_147663292.1, 521 aa)
Not found in this genome: MurA (COG0766), MurB (COG0812), MurC (COG0773), MurD (COG0771), MurE (COG0769), MurF (COG0770), MurG (COG0707), MurI (COG0796), Alr (COG0787)
